Pathway: Quorum sensing - Granulibacter bethesdensis NIH3.1
KEGG pathway gbc02024
Organism: Granulibacter bethesdensis NIH3.1 (Prokaryotes > Bacteria > Alphaproteobacteria > Granulibacter)
Projected from a reference pathway through KEGG orthologs, so not all of it need apply to this organism.
Class: Cellular Processes > Cellular community - prokaryotes

Quorum sensing (QS) is a regulatory system that allows bacteria to share information about cell density and adjust gene expression accordingly. All QS bacteria produce and release chemical signal molecules called autoinducers (AIs) that increase in concentration as a function of cell density. The most commonly studied AIs belong to one of the following three categories: acylated homoserine lactones, also referred to as AI-1, used by Gram-negative bacteria; peptide signals, used by Gram-positive bacteria; and AI-2, used by both Gram-negative and Gram-positive bacteria. QS can be divided into at least 4 steps: production of AIs by the bacterial cell; release of AIs, either actively or passively, into the surrounding environment; recognition of AIs by specific receptors; and leading to changes in gene regulation once they exceed a threshold concentration. The processes controlled by QS include virulence, competence, conjugation, antibiotic production, motility, sporulation, and biofilm formation.

[Genes]
* GbCGDNIH3_1123: sRNA chaperone Hfq [K03666]
* GbCGDNIH3_0824: Anthranilate synthase component I [K01657; EC 4.1.3.27]
* GbCGDNIH3_0821: Para-aminobenzoate synthase glutamine amidotransferase component II [K01658; EC 4.1.3.27]
* GbCGDNIH3_1420: 3-deoxy-7-phosphoheptulonate synthase [K01626; EC 2.5.1.54]
* GbCGDNIH3_0186: Two-component response regulator kdpE [K07667]
* GbCGDNIH3_7096: Conjugal transfer protein trbB [K20527; EC 7.4.2.8]
* GbCGDNIH3_7095: Conjugal transfer protein trbC [K20528]
* GbCGDNIH3_7094: Conjugal transfer protein trbD [K20529]
* GbCGDNIH3_7093: Conjugal transfer protein trbe [K20530; EC 7.4.2.8]
* GbCGDNIH3_7092: Conjugal transfer protein trbj [K20266]
* GbCGDNIH3_7091: Conjugal transfer protein trbL [K07344]
* GbCGDNIH3_1062: Conjugal transfer protein trbF [K20531]
* GbCGDNIH3_1063: Conjugal transfer protein TrbG [K20532]
* GbCGDNIH3_7088: Hypothetical protein [K20267]
* GbCGDNIH3_1064: Conjugal transfer protein trbI [K20533]
* GbCGDNIH3_0527: Efflux protein [K02055]
* GbCGDNIH3_1812: ABC transporter substrate-binding protein [K02055]
* GbCGDNIH3_1485: Leucine-, isoleucine-, valine-, threonine-, and alanine-binding protein [K01999]
* GbCGDNIH3_1487: Branched-chain amino acid transport system permease protein livH [K01997]
* GbCGDNIH3_1486: Branched-chain amino acid transport system permease protein livM [K01998]
* GbCGDNIH3_1488: Branched-chain amino acid transport ATP-binding protein livG [K01995]
* GbCGDNIH3_1484: Branched-chain amino acid transport ATP-binding protein livF [K01996]
* GbCGDNIH3_1212: Ferric uptake regulation protein [K09823]
* GbCGDNIH3_5093: 5-amino-6-(5-phosphoribosylamino)uracil reductase [K11752; EC 3.5.4.26, 1.1.1.193]
* GbCGDNIH3_1401: putative membrane spanning protein [K09936]
* GbCGDNIH3_0229: Type I secretion outer membrane protein [K18139]
* GbCGDNIH3_1312: Type I secretion outer membrane protein [K18139]
* GbCGDNIH3_0125: Amide-urea binding protein [K02035]
* GbCGDNIH3_0124: Amide-urea transport system permease protein [K02033]
* GbCGDNIH3_0123: Amide-urea transport system permease protein [K02034]
* GbCGDNIH3_0726: 60 kDa inner membrane protein YIDC [K03217]
* GbCGDNIH3_2042: Protein translocase subunit secE [K03073]
* GbCGDNIH3_0827: Protein translocase subunit secG [K03075]
* GbCGDNIH3_0574: Protein translocase subunit secY [K03076]
* GbCGDNIH3_1247: Protein translocase subunit YajC [K03210]
* GbCGDNIH3_0622: Protein translocase subunit secA [K03070; EC 7.4.2.8]
* GbCGDNIH3_1498: Cell division protein ftsY [K03110]
* GbCGDNIH3_2336: Protein translocase subunit secB [K03071]
* GbCGDNIH3_1610: Signal recognition particle, subunit ffh/srp54 [K03106; EC 3.6.5.4]
